ATP5PF: predicted functional interactions
Reactome functional interaction network. Organism: Homo sapiens.

- ATP5PF has a predicted functional interaction (classifier score) with NDUFS3 (0.92), UQCRFS1 (0.94).